Organism: Xenopus tropicalis

Ligands in cell-cell communication lists:
- clcf1: listed by ConnectomeDB2025; inferred from the human pair; PMID 10966616, 11285233
- cntf: listed by ConnectomeDB2025; inferred from the human pair; PMID 16051226
- ctf1: listed by ConnectomeDB2025; inferred from the human pair; PMID 11834704
- fam3c (Protein FAM3C): listed by ConnectomeDB2025; inferred from the human pair; PMID 30692635
- lif: listed by ConnectomeDB2025; inferred from the human pair; PMID 12601009, 16051226

Receptor: lifr